# Sulfur metabolism - Arcobacter ellisii
KEGG pathway aell00920
Organism: Arcobacter ellisii (Prokaryotes > Bacteria > Campylobacterota > Arcobacter)
The steps and any description are KEGG's general ones. This genome's genes are matched to them by orthology.
Class: Metabolism > Energy metabolism

[Cysteine biosynthesis, serine => cysteine (module M00021, complete in this genome)]
(1) L-Serine => O-Acetyl-L-serine. L-Serine + Acetyl-CoA <=> O-Acetyl-L-serine + CoA (R00586, EC 2.3.1.30). Catalysed by serine O-acetyltransferase: cysE (AELL_1107).
(2) O-Acetyl-L-serine + Hydrogen sulfide => L-Cysteine. O-Acetyl-L-serine + Hydrogen sulfide <=> L-Cysteine + Acetate (R00897, EC 2.5.1.47). Catalysed by cysteine synthase: cysK (AELL_2811).

[Assimilatory sulfate reduction, sulfate => H2S (module M00176, partly present)]
(1) Sulfate <=> Adenylyl sulfate. ATP + Sulfate <=> Diphosphate + Adenylyl sulfate (R00529, EC 2.7.7.4). Catalysed by sulfate adenylyltransferase subunit 1: cysN (AELL_2815); sulfate adenylyltransferase subunit 2: cysD (AELL_2814).
(2) Adenylyl sulfate => 3'-Phosphoadenylyl sulfate. Reaction R00509. No gene is listed for this step.
(3) 3'-Phosphoadenylyl sulfate => Sulfite. Thioredoxin + 3'-Phosphoadenylyl sulfate <=> Thioredoxin disulfide + Sulfite + Adenosine 3',5'-bisphosphate (R02021, EC 1.8.4.8). Catalysed by phosphoadenosine phosphosulfate reductase: cysH (AELL_2813).
(4) Sulfite <=> Hydrogen sulfide. Hydrogen sulfide + 6 Oxidized ferredoxin + 3 H2O <=> Sulfite + 6 Reduced ferredoxin + 6 H+ (R00859, EC 1.8.7.1). Catalysed by sulfite reductase (ferredoxin): nirA (AELL_2499), cysI (AELL_2816).

[Further reactions]
  Thiosulfate => Tetrathionate. 2 Thiosulfate + 2 Ferricytochrome c <=> Tetrathionate + 2 Ferrocytochrome c (R00029, EC 1.8.2.2). Catalysed by thiosulfate dehydrogenase: AELL_1046.
  Thiosulfate => Sulfate. Thiosulfate + 5 H2O + 8 Ferricytochrome c <=> 2 Sulfate + 8 Ferrocytochrome c + 10 H+ (R10151). Catalysed by L-cysteine S-thiosulfotransferase: soxA (AELL_0711); L-cysteine S-thiosulfotransferase: soxX (AELL_0708); S-sulfosulfanyl-L-cysteine sulfohydrolase: soxB (AELL_0713); sulfane dehydrogenase subunit SoxC: soxC (AELL_0706); sulfur-oxidizing protein SoxY: soxY (AELL_0709); sulfur-oxidizing protein SoxZ: soxZ (AELL_0710); S-disulfanyl-L-cysteine oxidoreductase SoxD: soxD (AELL_0707).
  Hydrogen sulfide => Sulfur. Hydrogen sulfide + 2 Ferricytochrome c <=> Sulfur + 2 Ferrocytochrome c + 2 H+ (R09499, EC 1.8.2.3). Catalysed by sulfide dehydrogenase [flavocytochrome c] flavoprotein chain: AELL_1865; cytochrome subunit of sulfide dehydrogenase: AELL_1864.
  3'-Phosphoadenylyl sulfate => Adenylyl sulfate. 3'-Phosphoadenylyl sulfate + H2O <=> Adenylyl sulfate + Orthophosphate (R00508, EC 3.1.3.7). Catalysed by bifunctional oligoribonuclease and PAP phosphatase NrnA: nrnA (AELL_2555).
  O-Succinyl-L-homoserine + Hydrogen sulfide => Succinate + L-Homocysteine. O-Succinyl-L-homoserine + Hydrogen sulfide <=> L-Homocysteine + Succinate (R01288, EC 2.5.1.48). Catalysed by cystathionine gamma-synthase: AELL_2112.
  Hydrogen sulfide => Polysulfide. n Hydrogen sulfide + n Quinone <=> Polysulfide + n Hydroquinone (R10152, EC 1.8.5.4). Catalysed by sulfide:quinone oxidoreductase: AELL_0231.
  Thiosulfate => Sulfite. Thiosulfate + Cyanide ion <=> Sulfite + Thiocyanate (R01931, EC 2.8.1.1). Catalysed by thiosulfate/3-mercaptopyruvate sulfurtransferase: AELL_1134.
  L-Homoserine => O-Succinyl-L-homoserine. Succinyl-CoA + L-Homoserine <=> CoA + O-Succinyl-L-homoserine (R01777, EC 2.3.1.46). Catalysed by homoserine O-acetyltransferase/O-succinyltransferase: metX (AELL_1155).

[Other genes on the map]
  sbp (AELL_2829): sulfate ABC transporter, sulfate binding protein [K23163]
  cysT (AELL_2827): sulfate ABC transporter CysATW, permease protein CysT [K02046]
  cysW (AELL_2826): sulfate ABC transporter CysATW, permease protein CysW [K02047]
  cysA (AELL_2825): sulfate ABC transporter CysATW, ATP-binding protein CysA [K02045; EC 7.3.2.3]

[Modules complete in this genome]
  Cysteine biosynthesis, serine => cysteine (M00021)
  Sulfur oxidation, SOX system, thiosulfate => sulfate (M00595)
  Sulfide oxidation, sulfide => sulfur (M00985)
